L-serine biosynthesis in Brucella melitensis bv. 1 str. 16M

Class: Amino-acid biosynthesis. Proteins placed by automatic annotation (unreviewed entries).

Sub-pathway: L-serine from 3-phospho-D-glycerate
Step 1 of 3: phosphoglycerate dehydrogenase (EC 1.1.1.95); 2-oxoglutarate reductase (EC 1.1.1.399). Genes: BMEII0813 (Q8YBS3), BMEI0349 (Q8YIU3)
  (2R)-3-phosphoglycerate + NAD(+) = 3-phosphooxypyruvate + NADH + H(+) [RHEA:12641]
  (R)-2-hydroxyglutarate + NAD(+) = 2-oxoglutarate + NADH + H(+) [RHEA:49612]
Step 2 of 3: phosphoserine transaminase (EC 2.6.1.52). Genes: BMEI0347 (Q8YIU5)
  O-phospho-L-serine + 2-oxoglutarate = 3-phosphooxypyruvate + L-glutamate [RHEA:14329]
  4-(phosphooxy)-L-threonine + 2-oxoglutarate = (R)-3-hydroxy-2-oxo-4-phosphooxybutanoate + L-glutamate [RHEA:16573]
Step 3 of 3: phosphoserine phosphatase (EC 3.1.3.3). Genes: BMEI0615 (Q8YI30)
  O-phospho-D-serine + H2O = D-serine + phosphate [RHEA:24873]
  O-phospho-L-serine + H2O = L-serine + phosphate [RHEA:21208]
